L-threonine biosynthesis in Cutibacterium granulosum DSM 20700

Class: Amino-acid biosynthesis. Proteins placed by automatic annotation (unreviewed entries).

Sub-pathway: L-threonine from L-aspartate
Step 1 of 5: aspartate kinase (EC 2.7.2.4). Genes: H641_04079 (U1EZF4)
  L-aspartate + ATP = 4-phospho-L-aspartate + ADP [RHEA:23776]
Step 2 of 5: aspartate-semialdehyde dehydrogenase (EC 1.2.1.11). Genes: asd (H641_05405, U1EYL2)
  L-aspartate 4-semialdehyde + phosphate + NADP(+) = 4-phospho-L-aspartate + NADPH + H(+) [RHEA:24284]
Step 3 of 5: homoserine dehydrogenase (EC 1.1.1.3). Genes: H641_02033 (U1GME5)
  L-homoserine + NAD(+) = L-aspartate 4-semialdehyde + NADH + H(+) [RHEA:15757]
  L-homoserine + NADP(+) = L-aspartate 4-semialdehyde + NADPH + H(+) [RHEA:15761]
Step 5 of 5: threonine synthase (EC 4.2.3.1). Genes: H641_02028 (U1FE72)
  O-phospho-L-homoserine + H2O = L-threonine + phosphate [RHEA:10840]
